Organism: Euhalothece natronophila Z-M001, genome GCF_007904085.1 (Cyanobacteriota); 12 of 18 orthologous groups of one pathway present.

- Glk, Glucokinase (COG0837; EC 2.7.1.2): FRE64_RS03830 (WP_146294744.1, 341 aa)
  D-glucose + ATP = D-glucose 6-phosphate + ADP + H(+)
- Pgi, Glucose-6-phosphate isomerase (COG0166; EC 5.3.1.9): FRE64_RS01640 (WP_146294368.1, 529 aa)
  alpha-D-glucose 6-phosphate = beta-D-fructose 6-phosphate
- PfkA, 6-phosphofructokinase, ATP- or PPi-dependent (COG0205; EC 2.7.1.11;EC 2.7.1.90): FRE64_RS16285 (WP_146297196.1, 369 aa)
  beta-D-fructose 6-phosphate + ATP = beta-D-fructose 1,6-bisphosphate + ADP + H(+); beta-D-fructose 6-phosphate + diphosphate = beta-D-fructose 1,6-bisphosphate + phosphate + H(+)
- RbsK, 6-phosphofructokinase, ribokinase family (COG0524; EC 2.7.1.11): FRE64_RS02255 (WP_146294474.1, 307 aa), FRE64_RS05130 (WP_146294966.1, 321 aa), FRE64_RS05700 (WP_146295064.1, 330 aa), FRE64_RS13800 (WP_146296760.1, 284 aa)
  beta-D-fructose 6-phosphate + ATP = beta-D-fructose 1,6-bisphosphate + ADP + H(+)
- Fba, Fructose bisphosphate aldolase, class II (COG0191; EC 4.1.2.13): FRE64_RS16290 (WP_146297197.1, 281 aa)
  beta-D-fructose 1,6-bisphosphate = D-glyceraldehyde 3-phosphate + dihydroxyacetone phosphate
- Fba1, Fructose bisphosphate aldolase, class I (COG3588; EC 4.1.2.13): FRE64_RS05335 (WP_146295003.1, 347 aa)
  beta-D-fructose 1,6-bisphosphate = D-glyceraldehyde 3-phosphate + dihydroxyacetone phosphate
- TpiA, Triosephosphate isomerase (COG0149; EC 5.3.1.1): FRE64_RS08425 (WP_146295560.1, 243 aa)
  D-glyceraldehyde 3-phosphate = dihydroxyacetone phosphate
- GapA, Glyceraldehyde-3-phosphate dehydrogenase (COG0057; EC 1.2.1.12): FRE64_RS10595 (WP_146296045.1, 338 aa), FRE64_RS13275 (WP_146296667.1, 332 aa)
  D-glyceraldehyde 3-phosphate + phosphate + NAD(+) = (2R)-3-phospho-glyceroyl phosphate + NADH + H(+)
- Pgk, 3-phosphoglycerate kinase (COG0126; EC 2.7.2.3): FRE64_RS13550 (WP_146296715.1, 401 aa)
  (2R)-3-phosphoglycerate + ATP = (2R)-3-phospho-glyceroyl phosphate + ADP
- GpmI, Phosphoglycerate mutase, BPG-independent (COG0696; EC 5.4.2.12): FRE64_RS09365 (WP_146295822.1, 532 aa)
  (2R)-2-phosphoglycerate = (2R)-3-phosphoglycerate
- Eno, Enolase (COG0148; EC 4.2.1.11): FRE64_RS09730 (WP_146295888.1, 430 aa)
  (2R)-2-phosphoglycerate = phosphoenolpyruvate + H2O
- PykF, Pyruvate kinase (COG0469; EC 2.7.1.40): FRE64_RS12190 (WP_146296494.1, 474 aa), FRE64_RS15250 (WP_146297016.1, 601 aa)
  pyruvate + ATP = phosphoenolpyruvate + ADP + H(+)
Not found in this genome: Hxk (COG5026), OxdD (COG2140), Pfk2 (COG4809), FbaB (COG1830), GpmA (COG0588), ApgM (COG3635)

Pathway or system: Glycolysis.
